DNA replication - Pseudomonas trivialis
KEGG pathway ptv03030
Organism: Pseudomonas trivialis (Prokaryotes > Bacteria > other Gammaproteobacteria > Pseudomonas)
The steps and any description are KEGG's general ones. This genome's genes are matched to them by orthology.
Class: Genetic Information Processing > Replication and repair

Genes:
- AA957_02010: DNA polymerase III subunit epsilon [K02342; EC 2.7.7.7]
- AA957_16875: DNA polymerase III subunit epsilon [K02342; EC 2.7.7.7]
- AA957_18200: DNA polymerase III subunit epsilon [K02342; EC 2.7.7.7]
- AA957_07680: DNA polymerase III subunit alpha [K02337; EC 2.7.7.7]
- AA957_21955: DNA polymerase III subunit gamma/tau [K02343; EC 2.7.7.7]
- AA957_21360: DNA polymerase III subunit delta' [K02341; EC 2.7.7.7]
- AA957_18050: DNA polymerase III subunit delta [K02340; EC 2.7.7.7]
- AA957_08720: DNA polymerase III subunit chi [K02339; EC 2.7.7.7]
- AA957_14425: DNA polymerase III subunit beta [K02338; EC 2.7.7.7]
- AA957_12765: helicase DnaB [K02314; EC 5.6.2.3]
- AA957_11390: DNA helicase [K02314; EC 5.6.2.3]
- AA957_17065: DNA primase [K02316; EC 2.7.7.101]
- AA957_17590: single-stranded DNA-binding protein [K03111]
- rnhA (AA957_02015): ribonuclease H [K03469; EC 3.1.26.4]
- rnhB (AA957_07685): ribonuclease HII [K03470; EC 3.1.26.4]
- AA957_14040: DNA polymerase I [K02335; EC 2.7.7.7]
- AA957_16495: NAD-dependent DNA ligase LigB [K01972; EC 6.5.1.2]
- AA957_21885: NAD-dependent DNA ligase LigA [K01972; EC 6.5.1.2]
